AMP biosynthesis via de novo pathway in Suttonella ornithocola

Class: Purine metabolism. Proteins placed by automatic annotation (unreviewed entries).

Sub-pathway: AMP from IMP
Step 1 of 2: adenylosuccinate synthase (EC 6.3.4.4). Genes: purA (NCTC13337_00200, A0A380MMU7)
  IMP + L-aspartate + GTP = N(6)-(1,2-dicarboxyethyl)-AMP + GDP + phosphate + 2 H(+) [RHEA:15753]
Step 2 of 2: adenylosuccinate lyase (EC 4.3.2.2). Genes: purB (NCTC13337_01504, A0A380MTL6)
  N(6)-(1,2-dicarboxyethyl)-AMP = fumarate + AMP [RHEA:16853]
  (2S)-2-[5-amino-1-(5-phospho-beta-D-ribosyl)imidazole-4-carboxamido]succinate = 5-amino-1-(5-phospho-beta-D-ribosyl)imidazole-4-carboxamide + fumarate [RHEA:23920]
